N-acetylneuraminate degradation in Microcaecilia unicolor

Class: Amino-sugar metabolism. Proteins placed by automatic annotation (unreviewed entries).

Sub-pathway: D-fructose 6-phosphate from N-acetylneuraminate
Step 4 of 5: N-acetylglucosamine-6-phosphate deacetylase (EC 3.5.1.25). Genes: AMDHD2 (A0A6P7YRH1)
  N-acetyl-D-glucosamine 6-phosphate + H2O = D-glucosamine 6-phosphate + acetate [RHEA:22936]

Not placed at a step:
Member: N-acylglucosamine 2-epimerase (EC 5.1.3.8). Genes: LOC115463517 (A0A6P7X9G5), LOC115462409 (A0A6P7XCG2)
  an N-acyl-D-glucosamine = an N-acyl-D-mannosamine [RHEA:19033]
